EMBL GEMs Nocardia jiangxiensis NBRC 101359: Starch and sucrose metabolism
Organism: Nocardia jiangxiensis NBRC 101359
3 reactions and 3 genes.
The model file names no subsystems; reactions are grouped by the subsystem or pathway that their identifiers have in BiGG, VMH, KEGG or MetaCyc, so a group may be only a fragment of its pathway.

1. Beta-glucosidase (BGLA), EC 3.2.1.74
   H2O + Cellobiose -> 2 D-Glucose  (cytosol)
   Genes: WP_040823445.1

2. Alpha glucosidase (MALT), EC 3.2.1.20
   H2O + Maltose -> 2 D-Glucose  (cytosol)
   Genes: WP_040831810.1

3. Maltose phosphorylase (MPL), EC 2.4.1.8
   Maltose + Phosphate -> D-Glucose + Beta D Glucose 1 phosphate  (cytosol)
   Genes: WP_083896152.1